One carbon pool by folate - Limosilactobacillus allomucosae
KEGG pathway lalo00670
Organism: Limosilactobacillus allomucosae (Prokaryotes > Bacteria > Bacilli > Limosilactobacillus)
Projected from a reference pathway through KEGG orthologs, so not all of it need apply to this organism.
Only part of this genome's gene assignments is listed here.
Class: Metabolism > Metabolism of cofactors and vitamins

Reactions
  L-Methionine => S-Adenosyl-L-methionine. Orthophosphate + Diphosphate + S-Adenosyl-L-methionine <=> ATP + L-Methionine + H2O (R00177, EC 2.5.1.6). Catalysed by S-adenosylmethionine synthetase: metK (ABC765_08665).
  5,10-Methenyltetrahydrofolate => Tetrahydrofolate. 5'-Phosphoribosylglycinamide + 5,10-Methenyltetrahydrofolate + H2O <=> 5'-Phosphoribosyl-N-formylglycinamide + Tetrahydrofolate (R04326, EC 2.1.2.2). Catalysed by phosphoribosylglycinamide formyltransferase 1: purN (ABC765_00645).
  10-Formyltetrahydrofolate <=> Tetrahydrofolate. 10-Formyltetrahydrofolate + 5'-Phosphoribosylglycinamide <=> Tetrahydrofolate + 5'-Phosphoribosyl-N-formylglycinamide (R04325, EC 2.1.2.2). Catalysed by phosphoribosylglycinamide formyltransferase 1: purN.
  10-Formyltetrahydrofolate <=> Tetrahydrofolate. 10-Formyltetrahydrofolate + 1-(5'-Phosphoribosyl)-5-amino-4-imidazolecarboxamide <=> Tetrahydrofolate + 1-(5'-Phosphoribosyl)-5-formamido-4-imidazolecarboxamide (R04560, EC 2.1.2.3). Catalysed by phosphoribosylaminoimidazolecarboxamide formyltransferase / IMP cyclohydrolase: purH (ABC765_00650).

Other genes on the map
  lpdA (ABC765_06070): dihydrolipoyl dehydrogenase [K00382; EC 1.8.1.4]
